# Methane metabolism - Mycolicibacterium gilvum PYR-GCK
KEGG pathway mgi00680
Organism: Mycolicibacterium gilvum PYR-GCK (Prokaryotes > Bacteria > Actinomycetota > Mycolicibacterium)
The steps and any description are KEGG's general ones. This genome's genes are matched to them by orthology.
Class: Metabolism > Energy metabolism

Serine biosynthesis, glycerate-3P => serine (module M00020, complete in this genome):
Step 1: 3-Phospho-D-glycerate => 3-Phosphonooxypyruvate. 3-Phospho-D-glycerate + NAD+ <=> 3-Phosphonooxypyruvate + NADH + H+ (R01513, EC 1.1.1.95). Catalysed by D-3-phosphoglycerate dehydrogenase / 2-oxoglutarate reductase: Mflv_4234.
Step 2: 3-Phosphonooxypyruvate => O-Phospho-L-serine. O-Phospho-L-serine + 2-Oxoglutarate <=> 3-Phosphonooxypyruvate + L-Glutamate (R04173, EC 2.6.1.52). Catalysed by phosphoserine aminotransferase: Mflv_1718.
Step 3: O-Phospho-L-serine => L-Serine. O-Phospho-L-serine + H2O <=> L-Serine + Orthophosphate (R00582, EC 3.1.3.3). Catalysed by phosphoserine phosphatase: Mflv_4276.

F420 biosynthesis, archaea (module M00378, partly present):
Step 1: 5-Amino-6-(1-D-ribitylamino)uracil => 5-Amino-5-(4-hydroxybenzyl)-6-(D-ribitylimino)-5,6-dihydrouracil. 5-Amino-6-(1-D-ribitylamino)uracil + L-Tyrosine + S-Adenosyl-L-methionine <=> 5-Amino-5-(4-hydroxybenzyl)-6-(D-ribitylimino)-5,6-dihydrouracil + Iminoglycine + L-Methionine + 5'-Deoxyadenosine (R12161, EC 2.5.1.147). Catalysed by FO synthase: Mflv_2167.
Step 2: 5-Amino-5-(4-hydroxybenzyl)-6-(D-ribitylimino)-5,6-dihydrouracil => 7,8-Didemethyl-8-hydroxy-5-deazariboflavin. 5-Amino-5-(4-hydroxybenzyl)-6-(D-ribitylimino)-5,6-dihydrouracil + S-Adenosyl-L-methionine <=> 7,8-Didemethyl-8-hydroxy-5-deazariboflavin + Ammonia + L-Methionine + 5'-Deoxyadenosine (R12162, EC 4.3.1.32). Catalysed by FO synthase: Mflv_2167.
Step 3: New starting compound: (2S)-2-Phospholactate => (2S)-Lactyl-2-diphospho-5'-guanosine. (2S)-2-Phospholactate + GTP <=> (2S)-Lactyl-2-diphospho-5'-guanosine + Diphosphate (R09397, EC 2.7.7.68). Catalysed by 2-phospho-L-lactate/phosphoenolpyruvate guanylyltransferase: Mflv_4222.
Step 4: (2S)-Lactyl-2-diphospho-5'-guanosine + 7,8-Didemethyl-8-hydroxy-5-deazariboflavin => Coenzyme F420-0. 7,8-Didemethyl-8-hydroxy-5-deazariboflavin + (2S)-Lactyl-2-diphospho-5'-guanosine <=> Coenzyme F420-0 + GMP (R09398, EC 2.7.8.28). Catalysed by LPPG:FO 2-phospho-L-lactate transferase: Mflv_4730.
Step 5: Coenzyme F420-0 => Coenzyme F420-1. Coenzyme F420-0 + GTP + L-Glutamate <=> Coenzyme F420-1 + GDP + Orthophosphate (R09399, EC 6.3.2.31). Catalysed by dehydro coenzyme F420 reductase / coenzyme F420-0:L-glutamate ligase / coenzyme F420-1:gamma-L-glutamate ligase: Mflv_4731.
Step 6: Coenzyme F420-1 => Coenzyme F420. Coenzyme F420-1 + GTP + L-Glutamate <=> Coenzyme F420 + GDP + Orthophosphate (R09400, EC 6.3.2.34). Catalysed by dehydro coenzyme F420 reductase / coenzyme F420-0:L-glutamate ligase / coenzyme F420-1:gamma-L-glutamate ligase: Mflv_4731.

Formaldehyde assimilation, ribulose monophosphate pathway (module M00345, partly present):
Step 1: D-Ribulose 5-phosphate + Formaldehyde => D-arabino-Hex-3-ulose 6-phosphate. Reaction R05338. No gene is listed for this step.
Step 2: D-arabino-Hex-3-ulose 6-phosphate => D-Fructose 6-phosphate. Reaction R05339. No gene is listed for this step.
Step 3: D-Fructose 6-phosphate => D-Fructose 1,6-bisphosphate. ATP + D-Fructose 6-phosphate <=> ADP + D-Fructose 1,6-bisphosphate (R00756, EC 2.7.1.11). Catalysed by 6-phosphofructokinase 2: Mflv_4987; ATP-dependent phosphofructokinase / diphosphate-dependent phosphofructokinase: Mflv_4245.
Step 4: D-Fructose 1,6-bisphosphate <=> D-Glyceraldehyde 3-phosphate. D-Fructose 1,6-bisphosphate <=> Glycerone phosphate + D-Glyceraldehyde 3-phosphate (R01068, EC 4.1.2.13). Catalysed by fructose-bisphosphate aldolase, class I: Mflv_3550; fructose-bisphosphate aldolase, class II: Mflv_0234.

Further reactions:
* Glycine => L-Serine. 5,10-Methylenetetrahydrofolate + Glycine + H2O <=> Tetrahydrofolate + L-Serine (R00945, EC 2.1.2.1). Catalysed by glycine hydroxymethyltransferase: Mflv_2060.
* 2-Phospho-D-glycerate <=> Phosphoenolpyruvate. 2-Phospho-D-glycerate <=> Phosphoenolpyruvate + H2O (R00658, EC 4.2.1.11). Catalysed by enolase 1/2/3: Mflv_1954.
* Phosphoenolpyruvate => Oxaloacetate. Orthophosphate + Oxaloacetate <=> H2O + Phosphoenolpyruvate + CO2 (R00345, EC 4.1.1.31). Catalysed by phosphoenolpyruvate carboxylase: Mflv_3706.
* Oxaloacetate => (S)-Malate. (S)-Malate + NAD+ <=> Oxaloacetate + NADH + H+ (R00342, EC 1.1.1.37). Catalysed by malate dehydrogenase: Mflv_3339.
* Acetate <=> Acetyl phosphate. ATP + Acetate <=> ADP + Acetyl phosphate (R00315, EC 2.7.2.1). Catalysed by acetate kinase: Mflv_0204.
* Acetyl phosphate <=> Acetyl-CoA. Acetyl-CoA + Orthophosphate <=> CoA + Acetyl phosphate (R00230, EC 2.3.1.8). Catalysed by phosphate acetyltransferase: Mflv_0205.
* Acetate <=> Acetyl-CoA. ATP + Acetate + CoA <=> AMP + Diphosphate + Acetyl-CoA (R00235, EC 6.2.1.1). Catalysed by acetyl-CoA synthetase: Mflv_1380, Mflv_4866, Mflv_4983.
* (2R)-3-Sulfolactate => 3-Sulfopyruvate. (2R)-3-Sulfolactate + NAD+ <=> 3-Sulfopyruvate + NADH + H+ (R07136, EC 1.1.1.37). Catalysed by malate dehydrogenase: Mflv_3339.
* D-Fructose 1,6-bisphosphate => D-Fructose 6-phosphate. D-Fructose 1,6-bisphosphate + H2O <=> D-Fructose 6-phosphate + Orthophosphate (R00762, EC 3.1.3.11). Catalysed by fructose-1,6-bisphosphatase II: Mflv_2066.
* L-Serine => 5,10-Methylenetetrahydromethanopterin. L-Serine + 5,6,7,8-Tetrahydromethanopterin <=> 5,10-Methylenetetrahydromethanopterin + Glycine + H2O (R09099, EC 2.1.2.1). Catalysed by glycine hydroxymethyltransferase: Mflv_2060.
* 2-Phospho-D-glycerate <=> 3-Phospho-D-glycerate (R01518, EC 5.4.2.11). Catalysed by 2,3-bisphosphoglycerate-dependent phosphoglycerate mutase: Mflv_0084.
* Phosphoenolpyruvate => Enolpyruvoyl-2-diphospho-5'-guanosine. Phosphoenolpyruvate + GTP <=> Enolpyruvoyl-2-diphospho-5'-guanosine + Diphosphate (R12646, EC 2.7.7.105). Catalysed by 2-phospho-L-lactate/phosphoenolpyruvate guanylyltransferase: Mflv_4222.
* Enolpyruvoyl-2-diphospho-5'-guanosine + 7,8-Didemethyl-8-hydroxy-5-deazariboflavin => Dehydro coenzyme F420-0. Enolpyruvoyl-2-diphospho-5'-guanosine + 7,8-Didemethyl-8-hydroxy-5-deazariboflavin <=> GMP + Dehydro coenzyme F420-0 (R12648, EC 2.7.8.28). Catalysed by LPPG:FO 2-phospho-L-lactate transferase: Mflv_4730.
* Dehydro coenzyme F420-0 => Coenzyme F420-0. Coenzyme F420-0 + FMN <=> Dehydro coenzyme F420-0 + Reduced FMN (R12720, EC 1.3.8.17). Catalysed by dehydro coenzyme F420 reductase / coenzyme F420-0:L-glutamate ligase / coenzyme F420-1:gamma-L-glutamate ligase: Mflv_4731.
* Pyruvate => Phosphoenolpyruvate. ATP + Pyruvate + H2O <=> AMP + Phosphoenolpyruvate + Orthophosphate (R00199, EC 2.7.9.2). Catalysed by pyruvate, water dikinase: Mflv_4990.
* S-(Hydroxymethyl)glutathione => S-Formylglutathione. S-(Hydroxymethyl)glutathione + NAD+ <=> S-Formylglutathione + NADH + H+ (R06983, EC 1.1.1.284). Catalysed by S-(hydroxymethyl)glutathione dehydrogenase / alcohol dehydrogenase: Mflv_1593.
* Methylamine => N-Methyl-L-glutamate. Methylamine + L-Glutamate <=> Ammonia + N-Methyl-L-glutamate (R01586, EC 2.1.1.21). Catalysed by methylamine---glutamate N-methyltransferase subunit A: Mflv_1299; methylamine---glutamate N-methyltransferase subunit B: Mflv_1298; methylamine---glutamate N-methyltransferase subunit C: Mflv_1297.
* Trimethylamine => Trimethylamine N-oxide. Trimethylamine + NADPH + H+ + Oxygen <=> Trimethylamine N-oxide + NADP+ + H2O (R05623, EC 1.14.13.148). Catalysed by trimethylamine monooxygenase: Mflv_5135.
* Trimethylamine N-oxide => Dimethylamine. Trimethylamine N-oxide <=> Dimethylamine + Formaldehyde (R02512, EC 4.1.2.32). Catalysed by trimethylamine-oxide aldolase: Mflv_5134.

Modules complete in this genome:
* Serine biosynthesis, glycerate-3P => serine (M00020)
